# PGSC0003DMG400007806 targets

Organism: Solanum tuberosum
Source: PlantRegMap
Method: promoter motif matches that lie in conserved elements or pass the FunTFBS conservation filter

Targets with a functional binding site (FunTFBS) (164):
PGSC0003DMG400000104, PGSC0003DMG402021239, PGSC0003DMG400014420, PGSC0003DMG400005987, PGSC0003DMG401011681, PGSC0003DMG400010042, PGSC0003DMG400002493, PGSC0003DMG400012285, PGSC0003DMG400047267, PGSC0003DMG400013462, PGSC0003DMG400030421, PGSC0003DMG400019959, PGSC0003DMG400030353, PGSC0003DMG400023664, PGSC0003DMG402005674, PGSC0003DMG400026430, PGSC0003DMG400008111, PGSC0003DMG400041336, PGSC0003DMG400003697, PGSC0003DMG400031814, PGSC0003DMG400020432, PGSC0003DMG400008949, PGSC0003DMG400018679, PGSC0003DMG400015211, PGSC0003DMG400011156,
PGSC0003DMG400012528, PGSC0003DMG400006242, PGSC0003DMG400022353, PGSC0003DMG400025119, PGSC0003DMG400003836, PGSC0003DMG400015238, PGSC0003DMG400002691, PGSC0003DMG400017533, PGSC0003DMG400027466, PGSC0003DMG400001456, PGSC0003DMG400000862, PGSC0003DMG400008882, PGSC0003DMG400002729, PGSC0003DMG402012338, PGSC0003DMG400021528, PGSC0003DMG400009087, PGSC0003DMG401011377, PGSC0003DMG401019151, PGSC0003DMG400026453, PGSC0003DMG400040884, PGSC0003DMG400002531, PGSC0003DMG400006622, PGSC0003DMG400008518, PGSC0003DMG400001689, PGSC0003DMG400027526,
PGSC0003DMG400008839, PGSC0003DMG400011328, PGSC0003DMG400001658, PGSC0003DMG400008502, PGSC0003DMG400027781, PGSC0003DMG400022449, PGSC0003DMG400001298, 35G, PGSC0003DMG400025786, PGSC0003DMG400017050, PGSC0003DMG400026307, PGSC0003DMG400002504, PGSC0003DMG400021418, PGSC0003DMG400036124, PGSC0003DMG400020241, PGSC0003DMG400005696, PGSC0003DMG400042285, PGSC0003DMG400024047, PGSC0003DMG400020045, PGSC0003DMG400030544, PGSC0003DMG400022450, PGSC0003DMG400026459, PGSC0003DMG400016842, PGSC0003DMG400029411, PGSC0003DMG402004716,
PGSC0003DMG400027798, PGSC0003DMG400015920, PGSC0003DMG400004717, PGSC0003DMG400003892, PGSC0003DMG400036542, PGSC0003DMG400016130, PGSC0003DMG400018162, PGSC0003DMG400018089, PGSC0003DMG400020320, PGSC0003DMG402008955, PGSC0003DMG401027166, PGSC0003DMG400014490, PGSC0003DMG400008916, PGSC0003DMG400002884, PGSC0003DMG400000344, PGSC0003DMG400042109, PGSC0003DMG400011098, PGSC0003DMG400019893, PGSC0003DMG400026438, PGSC0003DMG400025766, PGSC0003DMG400020114, PGSC0003DMG400005124, PGSC0003DMG400036082, PGSC0003DMG400028524, PGSC0003DMG400020657,
PGSC0003DMG400025616, PGSC0003DMG401008361, PGSC0003DMG400000323, PGSC0003DMG400009231, PGSC0003DMG400041134, PGSC0003DMG400027857, PGSC0003DMG400035185, PGSC0003DMG401000056, PGSC0003DMG400027679, PGSC0003DMG400002773, PGSC0003DMG400022429, PGSC0003DMG402026974, PGSC0003DMG401026992, PGSC0003DMG400005677, PGSC0003DMG400008866, PGSC0003DMG400000190, PGSC0003DMG400030660, PGSC0003DMG400008002, PGSC0003DMG402010693, PGSC0003DMG400029851, PGSC0003DMG400029694, PGSC0003DMG400007128, PGSC0003DMG400029074, PGSC0003DMG400019206, PGSC0003DMG400025015,
PGSC0003DMG400040602, PGSC0003DMG400011143, PGSC0003DMG400025865, PGSC0003DMG400026465, PGSC0003DMG400026040, PGSC0003DMG400000138, PGSC0003DMG400024993, PGSC0003DMG400023832, PFP-BETA, PGSC0003DMG400024111, PGSC0003DMG400019337, PGSC0003DMG400018506, PGSC0003DMG400038092, PGSC0003DMG400024541, PGSC0003DMG400002930, PGSC0003DMG401026939, PGSC0003DMG400002719, PGSC0003DMG400022448, PGSC0003DMG400008867, PGSC0003DMG400024822, PGSC0003DMG400044420, PGSC0003DMG400009533, PGSC0003DMG400022138, PGSC0003DMG400019290, PGSC0003DMG401009562,
PGSC0003DMG400014381, PGSC0003DMG400029324, PGSC0003DMG402011377, PGSC0003DMG400002392, PGSC0003DMG400003931, PGSC0003DMG400028882, PGSC0003DMG400027151, PGSC0003DMG400044614, PGSC0003DMG400010658, PGSC0003DMG400018566, PGSC0003DMG400021538, PGSC0003DMG400028736, PGSC0003DMG400020660, PGSC0003DMG400023408

Targets with a motif in a conserved element (325):
PGSC0003DMG400000164 PGSC0003DMG400000175 PGSC0003DMG400000208 PGSC0003DMG400000240 PGSC0003DMG400000286 PGSC0003DMG400000498 PGSC0003DMG400000702 PGSC0003DMG400000826 PGSC0003DMG400000840 PGSC0003DMG400000991 PGSC0003DMG400001057 PGSC0003DMG400001064 PGSC0003DMG400001449 PGSC0003DMG400001457 PGSC0003DMG400001508 PGSC0003DMG400001660 PGSC0003DMG400001956 PGSC0003DMG400002144 PGSC0003DMG400002190 PGSC0003DMG400002336 PGSC0003DMG400002502 PGSC0003DMG400002513 PGSC0003DMG400002576 PGSC0003DMG400002655 PGSC0003DMG400002716
PGSC0003DMG400002805 PGSC0003DMG400002837 PGSC0003DMG400002932 PGSC0003DMG400002958 PGSC0003DMG400002984 PGSC0003DMG400003121 PGSC0003DMG400003135 PGSC0003DMG400003278 PGSC0003DMG400003519 PGSC0003DMG400003707 PGSC0003DMG400003724 PGSC0003DMG400003727 PGSC0003DMG400003975 PGSC0003DMG400004052 PGSC0003DMG400004062 PGSC0003DMG400004138 PGSC0003DMG400004256 PGSC0003DMG400004431 PGSC0003DMG400004585 PGSC0003DMG400004595 PGSC0003DMG400004596 PGSC0003DMG400004673 PGSC0003DMG400004704 PGSC0003DMG400004723 PGSC0003DMG400004806
PGSC0003DMG400004880 PGSC0003DMG400004937 PGSC0003DMG400005072 PGSC0003DMG400005105 PGSC0003DMG400005176 PGSC0003DMG400005315 PGSC0003DMG400005324 PGSC0003DMG400005750 PGSC0003DMG400005971 PGSC0003DMG400005978 PGSC0003DMG400006089 PGSC0003DMG400006291 PGSC0003DMG400006741 PGSC0003DMG400007204 PGSC0003DMG400007250 PGSC0003DMG400007362 PGSC0003DMG400007434 PGSC0003DMG400007558 PGSC0003DMG400007705 PGSC0003DMG400007731 PGSC0003DMG400007986 PGSC0003DMG400008026 PGSC0003DMG400008181 PGSC0003DMG400008208 PGSC0003DMG400008289
PGSC0003DMG400008402 PGSC0003DMG400008610 PGSC0003DMG400008698 PGSC0003DMG400008941 PGSC0003DMG400009097 PGSC0003DMG400009144 PGSC0003DMG400009478 PGSC0003DMG400009618 PGSC0003DMG400009701 PGSC0003DMG400009877 PGSC0003DMG400010166 PGSC0003DMG400011055 PGSC0003DMG400011056 PGSC0003DMG400011248 PGSC0003DMG400011680 PGSC0003DMG400012172 PGSC0003DMG400012400 PGSC0003DMG400012509 PGSC0003DMG400012654 PGSC0003DMG400012665 PGSC0003DMG400012855 PGSC0003DMG400012891 PGSC0003DMG400013008 PGSC0003DMG400013187 PGSC0003DMG400013379
PGSC0003DMG400013393 PGSC0003DMG400013394 PGSC0003DMG400013436 PGSC0003DMG400013440 PGSC0003DMG400013460 PGSC0003DMG400013899 PGSC0003DMG400014208 PGSC0003DMG400014215 PGSC0003DMG400014284 PGSC0003DMG400014323 PGSC0003DMG400014387 PGSC0003DMG400014421 PGSC0003DMG400014505 PGSC0003DMG400014573 PGSC0003DMG400014800 PGSC0003DMG400015215 PGSC0003DMG400015406 PGSC0003DMG400015577 PGSC0003DMG400015665 PGSC0003DMG400015756 PGSC0003DMG400015772 PGSC0003DMG400016119 PGSC0003DMG400016150 PGSC0003DMG400016238 PGSC0003DMG400016284
PGSC0003DMG400016341 PGSC0003DMG400016393 PGSC0003DMG400016398 PGSC0003DMG400016415 PGSC0003DMG400016430 PGSC0003DMG400016465 PGSC0003DMG400016522 PGSC0003DMG400016654 PGSC0003DMG400016788 PGSC0003DMG400016843 PGSC0003DMG400016914 PGSC0003DMG400017376 PGSC0003DMG400017421 PGSC0003DMG400017482 PGSC0003DMG400017523 PGSC0003DMG400017568 PGSC0003DMG400017589 PGSC0003DMG400017719 PGSC0003DMG400018482 PGSC0003DMG400018933 PGSC0003DMG400019214 PGSC0003DMG400019263 PGSC0003DMG400019280 PGSC0003DMG400019419 PGSC0003DMG400019479
PGSC0003DMG400019493 PGSC0003DMG400019510 PGSC0003DMG400019536 PGSC0003DMG400019637 PGSC0003DMG400019643 PGSC0003DMG400019825 PGSC0003DMG400020169 PGSC0003DMG400020508 PGSC0003DMG400020592 PGSC0003DMG400020656 PGSC0003DMG400020667 PGSC0003DMG400021322 PGSC0003DMG400021405 PGSC0003DMG400021425 PGSC0003DMG400021431 PGSC0003DMG400021626 PGSC0003DMG400021653 PGSC0003DMG400021768 PGSC0003DMG400022135 PGSC0003DMG400022161 PGSC0003DMG400022192 PGSC0003DMG400022349 PGSC0003DMG400022532 PGSC0003DMG400022705 PGSC0003DMG400022754
PGSC0003DMG400022967 PGSC0003DMG400022969 PGSC0003DMG400022992 PGSC0003DMG400023263 PGSC0003DMG400023291 PGSC0003DMG400023323 PGSC0003DMG400023411 PGSC0003DMG400023589 PGSC0003DMG400024042 PGSC0003DMG400024172 PGSC0003DMG400024225 PGSC0003DMG400024546 PGSC0003DMG400024575 PGSC0003DMG400024599 PGSC0003DMG400024679 PGSC0003DMG400024978 PGSC0003DMG400025134 PGSC0003DMG400025178 PGSC0003DMG400025294 PGSC0003DMG400025468 PGSC0003DMG400025504 PGSC0003DMG400025623 PGSC0003DMG400025897 PGSC0003DMG400026107 PGSC0003DMG400026226
PGSC0003DMG400026243 PGSC0003DMG400026335 PGSC0003DMG400026498 PGSC0003DMG400026526 PGSC0003DMG400026529 PGSC0003DMG400026611 PGSC0003DMG400026983 PGSC0003DMG400027161 PGSC0003DMG400027190 PGSC0003DMG400027269 PGSC0003DMG400027446 PGSC0003DMG400027666 PGSC0003DMG400027673 PGSC0003DMG400027902 PGSC0003DMG400027997 PGSC0003DMG400028061 PGSC0003DMG400028123 PGSC0003DMG400028233 PGSC0003DMG400028273 PGSC0003DMG400028315 PGSC0003DMG400028318 PGSC0003DMG400028384 PGSC0003DMG400028594 PGSC0003DMG400028621 PGSC0003DMG400028690
PGSC0003DMG400028855 PGSC0003DMG400028909 PGSC0003DMG400029083 PGSC0003DMG400029125 PGSC0003DMG400029273 PGSC0003DMG400029278 PGSC0003DMG400029343 PGSC0003DMG400029370 PGSC0003DMG400029416 PGSC0003DMG400029421 PGSC0003DMG400029565 PGSC0003DMG400029615 PGSC0003DMG400029796 PGSC0003DMG400029837 PGSC0003DMG400029846 PGSC0003DMG400030079 PGSC0003DMG400030283 PGSC0003DMG400030373 PGSC0003DMG400030445 PGSC0003DMG400030465 PGSC0003DMG400030480 PGSC0003DMG400030708 PGSC0003DMG400030712 PGSC0003DMG400030741 PGSC0003DMG400030742
PGSC0003DMG400030755 PGSC0003DMG400031154 PGSC0003DMG400031371 PGSC0003DMG400031373 PGSC0003DMG400031768 PGSC0003DMG400032541 PGSC0003DMG400033046 PGSC0003DMG400033055 PGSC0003DMG400033870 PGSC0003DMG400034939 PGSC0003DMG400035240 PGSC0003DMG400035337 PGSC0003DMG400035391 PGSC0003DMG400036512 PGSC0003DMG400037972 PGSC0003DMG400038556 PGSC0003DMG400039021 PGSC0003DMG400039210 PGSC0003DMG400039508 PGSC0003DMG400040194 PGSC0003DMG400041450 PGSC0003DMG400041917 PGSC0003DMG400042160 PGSC0003DMG400042837 PGSC0003DMG400043220
PGSC0003DMG400044316 PGSC0003DMG400044826 PGSC0003DMG400045282 PGSC0003DMG400045500 PGSC0003DMG400046413 PGSC0003DMG400046804 PGSC0003DMG400046851 PGSC0003DMG400046883 PGSC0003DMG400047079 PGSC0003DMG401000306 PGSC0003DMG401000463 PGSC0003DMG401001493 PGSC0003DMG401002654 PGSC0003DMG401004944 PGSC0003DMG401006689 PGSC0003DMG401009896 PGSC0003DMG401010449 PGSC0003DMG401010686 PGSC0003DMG401010692 PGSC0003DMG401012560 PGSC0003DMG401012957 PGSC0003DMG401013919 PGSC0003DMG401014290 PGSC0003DMG401015497 PGSC0003DMG401015876
PGSC0003DMG401016399 PGSC0003DMG401016449 PGSC0003DMG401017464 PGSC0003DMG401018143 PGSC0003DMG401018785 PGSC0003DMG401019374 PGSC0003DMG401020301 PGSC0003DMG401022150 PGSC0003DMG401023336 PGSC0003DMG401026306 PGSC0003DMG401026561 PGSC0003DMG401029567 PGSC0003DMG401029813 PGSC0003DMG401030816 PGSC0003DMG402001384 PGSC0003DMG402004944 PGSC0003DMG402008288 PGSC0003DMG402010047 PGSC0003DMG402012957 PGSC0003DMG402018519 PGSC0003DMG402019060 PGSC0003DMG402020106 PGSC0003DMG402023336 PGSC0003DMG402026561 PKIN1
